MapMan bin: Cell cycle organisation > mitosis and meiosis > meiotic recombination > meiotic crossover > class I interference-sensitive crossover pathway > SHOC1-PTD heterodimer > endonuclease component SHOC1/ZIP2
Species: Saccharum spontaneum
Database: MapMan bin assignment (PLAZA 5.0)
Identifier: 13.3.5.5.1.4.2
Parent bin: Cell cycle organisation > mitosis and meiosis > meiotic recombination > meiotic crossover > class I interference-sensitive crossover pathway > SHOC1-PTD heterodimer

Genes assigned to this bin (3):
- Sspon.04G0000720-1A
- Sspon.04G0000720-1P
- Sspon.04G0000720-3D
